Molybdopterin biosynthesis in Microbacterium radiodurans

Class: Cofactor biosynthesis. Proteins placed by automatic annotation (unreviewed entries).

Member: molybdopterin molybdotransferase (EC 2.10.1.1). Genes: F6B42_11855 (A0A5J5IQC9)
  adenylyl-molybdopterin + molybdate = Mo-molybdopterin + AMP + H(+) [RHEA:35047]
Member: GTP 3',8-cyclase (EC 4.1.99.22). Genes: moaA (F6B42_11910, A0A5J5IT47)
  GTP + AH2 + S-adenosyl-L-methionine = (8S)-3',8-cyclo-7,8-dihydroguanosine 5'-triphosphate + 5'-deoxyadenosine + L-methionine + A + H(+) [RHEA:49576]
Member: cyclic pyranopterin monophosphate synthase (EC 4.6.1.17). Genes: moaC (F6B42_11850, A0A5J5IT38)
  (8S)-3',8-cyclo-7,8-dihydroguanosine 5'-triphosphate = cyclic pyranopterin phosphate + diphosphate [RHEA:49580]
Other members. Genes: F6B42_11825 (A0A5J5IS20)
